Glutamine biosynthesis in Humibacter BT305

Genome GCA_003347035.1 (Actinomycetota); 6 of 6 orthologous groups present.

- GdhA, Glutamate dehydrogenase (COG0334; EC 1.4.1.2;EC 1.4.1.4): DVJ78_03860 (AXH34661.1, 433 aa)
- GlnA, Glutamine synthetase (COG0174; EC 6.3.1.2): DVJ78_11095 (AXH35877.1, 445 aa), DVJ78_11115 (AXH35881.1, 474 aa)
- GltB1, Glutamate synthase domain 1 (COG0067; EC 1.4.1.13): DVJ78_11620 (AXH35972.1, 1526 aa)
- GltB2, Glutamate synthase domain 2 (COG0069; EC 1.4.1.13): DVJ78_11620 (AXH35972.1, 1526 aa), DVJ78_15895 (AXH36695.1, 372 aa)
- GltB3, Glutamate synthase domain 3 (COG0070; EC 1.4.1.13): DVJ78_11620 (AXH35972.1, 1526 aa)
- GltD, NADPH-dependent glutamate synthase small chain (COG0493; EC 1.4.1.13): DVJ78_06465 (AXH35097.1, 450 aa), DVJ78_11625 (AXH35973.1, 484 aa)
